# Streptomycin biosynthesis - Candidatus Amoebophilus asiaticus
KEGG pathway aas00521
Organism: Candidatus Amoebophilus asiaticus (Prokaryotes > Bacteria > Bacteroidota > Amoebophilus)
Derived from the reference map by orthology, which does not show that the pathway is active here.
Class: Metabolism > Biosynthesis of other secondary metabolites

Streptomycin is an aminocyclitol-aminoglycoside antibiotic produced by Streptomyces griseus. Streptomycin consists of aminocyclitol (streptidine), 6-deoxyhexose (streptose), and N-methyl-L-glucosamine moieties, which are formed by independent biosynthetic pathways. All of the moieties are derived from D-glucose. The streptidine moiety is synthesized via myo-inositol, which is then oxidized at C-1 and transaminated to give scyllo-inosamine. After phosphorylation, the compound is transamidinated by arginine. The same procedure is repeated at the C-3 position. The streptose moiety is made from D-glucose via a dTDP-glucose pathway. The exact biosynthetic route for the N-methyl-L-glucosamine moiety is unknown, though the biosynthetic gene cluster have been proposed.

## dTDP-L-Rha biosynthesis, Glc-1P => dTDP-L-Rha (module M00793, complete in this genome)
(1) D-Glucose 1-phosphate => dTDP-glucose. dTTP + D-Glucose 1-phosphate <=> Diphosphate + dTDP-glucose (R02328, EC 2.7.7.24). Catalysed by glucose-1-phosphate thymidylyltransferase: Aasi_0077.
(2) dTDP-glucose => dTDP-4-oxo-6-deoxy-D-glucose. dTDP-glucose <=> dTDP-4-oxo-6-deoxy-D-glucose + H2O (R06513, EC 4.2.1.46). Catalysed by dTDP-glucose 4,6-dehydratase: Aasi_1064.
(3) dTDP-4-oxo-6-deoxy-D-glucose <=> dTDP-4-dehydro-beta-L-rhamnose (R06514, EC 5.1.3.13). Catalysed by dTDP-4-dehydrorhamnose 3,5-epimerase: Aasi_1062.
(4) dTDP-4-dehydro-beta-L-rhamnose => dTDP-L-rhamnose. dTDP-L-rhamnose + NADP+ <=> dTDP-4-dehydro-beta-L-rhamnose + NADPH + H+ (R02777, EC 1.1.1.133). Catalysed by dTDP-4-dehydrorhamnose reductase: Aasi_1063.

## Compounds on the reference map, across all species
D-Glucose; D-Glucose 6-phosphate; D-Glucose 1-phosphate; myo-Inositol; Streptomycin; dTDP-4-dehydro-beta-L-rhamnose; 2,4,6/3,5-Pentahydroxycyclohexanone; dTDP-glucose; Streptidine 6-phosphate; Streptomycin 6-phosphate; 1-Amino-1-deoxy-scyllo-inositol; Dihydrostreptomycin 6-phosphate; 1-Amino-1-deoxy-scyllo-inositol 4-phosphate; 1-Guanidino-1-deoxy-scyllo-inositol 4-phosphate; 1D-1-Guanidino-3-amino-1,3-dideoxy-scyllo-inositol; dTDP-L-rhamnose; dTDP-L-dihydrostreptose; 1D-myo-Inositol 3-phosphate; 1-Guanidino-1-deoxy-scyllo-inositol; 1D-1-Guanidino-1-deoxy-3-dehydro-scyllo-inositol; O-(1->4)-alpha-L-Dihydrostreptosyl-streptidine 6-phosphate; NDP-N-methyl-L-glucosamine; N1-Amidinostreptamine 6-phosphate; dTDP-4-oxo-6-deoxy-D-glucose

## Modules complete in this genome
  dTDP-L-Rha biosynthesis, Glc-1P => dTDP-L-Rha (M00793)

## Related pathways
  Polyketide sugar unit biosynthesis
